Organism: Mus musculus (translated from human by orthology)
Evidence: text mining, prediction, high-throughput screens or automatic expansion of pathway diagrams; not curated as such by hand

Text-mined or predicted regulation:
Transcription factors without a cited paper, each regulates transcription of [this gene product]: Cebpb, Ep300, Max, Myc [ENCODE-distal]; Ctcf, Esr1, Ets1, Foxa1, Gata3, Spi1, Tfap2c [PAZAR, DoRothEA confidence D]

Target: Cysltr1
Identifier: Q99JA4
Protein name: Cysteinyl leukotriene receptor 1